Pathway: C5-Branched dibasic acid metabolism - Mycobacterium kiyosense
KEGG pathway mky00660
Organism: Mycobacterium kiyosense (Prokaryotes > Bacteria > Actinomycetota > Mycobacterium)
Derived from the reference map by orthology, which does not show that the pathway is active here.
Only part of this genome's gene assignments is listed here.
Class: Metabolism > Carbohydrate metabolism

[Isoleucine biosynthesis, pyruvate => 2-oxobutanoate (module M00535, partly present)]
(1) Pyruvate => (R)-2-Methylmalate. Reaction R07399.
(2) (R)-2-Methylmalate <=> 2-Methylmaleate. (R)-2-Methylmalate <=> 2-Methylmaleate + H2O (R03896, EC 4.2.1.35). Catalysed by 3-isopropylmalate/(R)-2-methylmalate dehydratase large subunit: leuC (IWGMT90018_18670); 3-isopropylmalate/(R)-2-methylmalate dehydratase small subunit: leuD (IWGMT90018_18680).
(3) 2-Methylmaleate <=> D-erythro-3-Methylmalate. 2-Methylmaleate + H2O <=> D-erythro-3-Methylmalate (R03898, EC 4.2.1.35). Catalysed by 3-isopropylmalate/(R)-2-methylmalate dehydratase large subunit: leuC; 3-isopropylmalate/(R)-2-methylmalate dehydratase small subunit: leuD.
(4) D-erythro-3-Methylmalate <=> 2-Oxobutanoate. 2-Oxobutanoate + CO2 + NADH + H+ <=> D-erythro-3-Methylmalate + NAD+ (R00994, EC 1.1.1.85). Catalysed by 3-isopropylmalate dehydrogenase: leuB (IWGMT90018_18580).

[Further reactions]
* Pyruvate => (S)-2-Acetolactate. (S)-2-Acetolactate + CO2 <=> 2 Pyruvate (R00226, EC 2.2.1.6). Catalysed by acetolactate synthase I/II/III large subunit: IWGMT90018_05080, ilvB (IWGMT90018_18480), ilvB-1 (IWGMT90018_34500), ilvX (IWGMT90018_56660); acetolactate synthase I/III small subunit: ilvH (IWGMT90018_18490).
* Itaconate <=> Itaconyl-CoA. ATP + Itaconate + CoA <=> ADP + Orthophosphate + Itaconyl-CoA (R02404, EC 6.2.1.5). Catalysed by succinyl-CoA synthetase alpha subunit: sucD (IWGMT90018_52470); succinyl-CoA synthetase beta subunit: sucC (IWGMT90018_52480).
